C5-Branched dibasic acid metabolism - Kluyvera genomosp. 3
KEGG pathway kgn00660
Organism: Kluyvera genomosp. 3 (Prokaryotes > Bacteria > Enterobacteria > Kluyvera)
Derived from the reference map by orthology, which does not show that the pathway is active here.
Only part of this genome's gene assignments is listed here.
Class: Metabolism > Carbohydrate metabolism

[Isoleucine biosynthesis, pyruvate => 2-oxobutanoate (module M00535, partly present)]
1. Pyruvate => (R)-2-Methylmalate. Reaction R07399.
2. (R)-2-Methylmalate <=> 2-Methylmaleate. (R)-2-Methylmalate <=> 2-Methylmaleate + H2O (R03896, EC 4.2.1.35). Catalysed by 3-isopropylmalate/(R)-2-methylmalate dehydratase large subunit: leuC (GY169_19640); 3-isopropylmalate/(R)-2-methylmalate dehydratase small subunit: leuD (GY169_19645).
3. 2-Methylmaleate <=> D-erythro-3-Methylmalate. 2-Methylmaleate + H2O <=> D-erythro-3-Methylmalate (R03898, EC 4.2.1.35). Catalysed by 3-isopropylmalate/(R)-2-methylmalate dehydratase large subunit: leuC; 3-isopropylmalate/(R)-2-methylmalate dehydratase small subunit: leuD.
4. D-erythro-3-Methylmalate <=> 2-Oxobutanoate. 2-Oxobutanoate + CO2 + NADH + H+ <=> D-erythro-3-Methylmalate + NAD+ (R00994, EC 1.1.1.85). Catalysed by 3-isopropylmalate dehydrogenase: leuB (GY169_19635).

[Further reactions]
- Pyruvate => Parapyruvate. Parapyruvate <=> 2 Pyruvate (R00008, EC 4.1.3.17). Catalysed by 4-hydroxy-4-methyl-2-oxoglutarate aldolase: GY169_11620.
- Pyruvate => (S)-2-Acetolactate. (S)-2-Acetolactate + CO2 <=> 2 Pyruvate (R00226, EC 2.2.1.6). Catalysed by acetolactate synthase I/II/III large subunit: ilvB (GY169_00435), ilvI (GY169_19615), GY169_22770; acetolactate synthase I/III small subunit: ilvN (GY169_00440), ilvN (GY169_19610); acetolactate synthase II small subunit: ilvM (GY169_22765).
- Itaconate <=> Itaconyl-CoA. ATP + Itaconate + CoA <=> ADP + Orthophosphate + Itaconyl-CoA (R02404, EC 6.2.1.5). Catalysed by succinyl-CoA synthetase alpha subunit: sucD (GY169_16725); succinyl-CoA synthetase beta subunit: sucC (GY169_16730).
